TCA cycle, glyoxylate bypass in Luteimonas chenhongjianii 100111

Genome GCF_002327105.1 (Gammaproteobacteria); 2 of 2 orthologous groups present.

- AceA, Isocitrate lyase (COG2224; EC 4.1.3.1): CNR27_RS02910 (WP_096296862.1, 443 aa)
- AceB, Malate synthase (COG2225; EC 2.3.3.9): CNR27_RS02905 (WP_245815788.1, 529 aa)
